One subsystem of EMBL GEMs Aeromonas fluvialis LMG 24681, a genome-scale metabolic model of Aeromonas fluvialis LMG 24681: 5 reactions and 9 genes.
The model file names no subsystems; reactions are grouped by the subsystem or pathway that their identifiers have in BiGG, VMH, KEGG or MetaCyc, so a group may be only a fragment of its pathway.

- L-Glutamine + H2O => L-Glutamate + Ammonium in the periplasm. Glutaminase (EC 6.3.5.5), encoded by WP_042012492.1 or WP_042012792.1.
- ATP + L-Glutamate + Ammonium => ADP + L-Glutamine + H+ + Phosphate in the cytosol. Glutamine synthetase (EC 6.3.1.2), encoded by WP_033135368.1 or WP_042012340.1.
- L-Glutamine + H2O => L-Glutamate + Ammonium in the cytosol. Glutaminase (EC 6.3.5.5), encoded by WP_042012492.1 or WP_042012778.1 or WP_084202277.1.
- L-Glutamate + H2O + NAD+ => 2-Oxoglutarate + H+ + NADH + Ammonium in the cytosol. Glutamate dehydrogenase  NAD (EC 1.4.1.4), encoded by WP_042011324.1.
- 2-Oxoglutarate + L-Glutamine + H+ + NADPH => 2 L-Glutamate + NADP+ in the cytosol. Glutamate synthase (NADPH) (EC 1.4.1.13), encoded by WP_042010360.1 and WP_042010361.1.

Subsystem: Glutamate metabolism